UDP-N-acetyl-alpha-D-glucosamine biosynthesis in Halobacillus faecis

Class: Nucleotide-sugar biosynthesis. Proteins placed by automatic annotation (unreviewed entries).

Sub-pathway: UDP-N-acetyl-alpha-D-glucosamine from N-acetyl-alpha-D-glucosamine 1-phosphate
Step 1 of 1: UDP-N-acetylglucosamine diphosphorylase (EC 2.7.7.23); glucosamine-1-phosphate N-acetyltransferase (EC 2.3.1.157). Genes: glmU (HFA01_36090, A0A511WWN8)
  N-acetyl-alpha-D-glucosamine 1-phosphate + UTP + H(+) = UDP-N-acetyl-alpha-D-glucosamine + diphosphate [RHEA:13509]
  alpha-D-glucosamine 1-phosphate + acetyl-CoA = N-acetyl-alpha-D-glucosamine 1-phosphate + CoA + H(+) [RHEA:13725]
